Pyruvate metabolism - Streptomyces bungoensis E-12
KEGG pathway sbun00620
Organism: Streptomyces bungoensis E-12
Derived from the reference map by orthology, which does not show that the pathway is active here.
Only part of this genome's gene assignments is listed here.
Class: Metabolism > Carbohydrate metabolism

## Reactions
* Pyruvate + Thiamin diphosphate => 2-(alpha-Hydroxyethyl)thiamine diphosphate. Pyruvate + Thiamin diphosphate <=> 2-(alpha-Hydroxyethyl)thiamine diphosphate + CO2 (R00014, EC 1.2.4.1). Catalysed by pyruvate dehydrogenase E1 component: aceE_1 (ACETH9_19830), aceE_2 (ACETH9_21570).
* 2-(alpha-Hydroxyethyl)thiamine diphosphate + Enzyme N6-(lipoyl)lysine <=> [Dihydrolipoyllysine-residue acetyltransferase] S-acetyldihydrolipoyllysine + Thiamin diphosphate (R03270, EC 1.2.4.1). Catalysed by pyruvate dehydrogenase E1 component: aceE_1, aceE_2.
* Enzyme N6-(dihydrolipoyl)lysine <=> Enzyme N6-(lipoyl)lysine. Enzyme N6-(dihydrolipoyl)lysine + NAD+ <=> Enzyme N6-(lipoyl)lysine + NADH + H+ (R07618, EC 1.8.1.4). Catalysed by dihydrolipoyl dehydrogenase: lpdA (ACETH9_19800).
* Phosphoenolpyruvate => Oxaloacetate. Orthophosphate + Oxaloacetate <=> H2O + Phosphoenolpyruvate + CO2 (R00345, EC 4.1.1.31). Catalysed by phosphoenolpyruvate carboxylase: ppc (ACETH9_28980).
* Phosphoenolpyruvate => Pyruvate. ATP + Pyruvate <=> ADP + Phosphoenolpyruvate (R00200, EC 2.7.1.40). Catalysed by pyruvate kinase: pyk_1 (ACETH9_18160), pyk_2 (ACETH9_49910).
* Acetate <=> Acetyl adenylate. ATP + Acetate <=> Diphosphate + Acetyl adenylate (R00316, EC 6.2.1.1). Catalysed by acetyl-CoA synthetase: acs_1 (ACETH9_39290), ibuL (ACETH9_57910), acsA (ACETH9_65520).
* Acetyl adenylate <=> Acetyl-CoA. Acetyl adenylate + CoA <=> AMP + Acetyl-CoA (R00236, EC 6.2.1.1). Catalysed by acetyl-CoA synthetase: acs_1, ibuL, acsA.
* Phosphoenolpyruvate => Pyruvate. Nucleoside triphosphate + Pyruvate <=> NDP + Phosphoenolpyruvate (R02320, EC 2.7.1.40). Catalysed by pyruvate kinase: pyk_1, pyk_2.
* Acetaldehyde <=> Acetyl-CoA. Acetaldehyde + CoA + NAD+ <=> Acetyl-CoA + NADH + H+ (R00228, EC 1.2.1.10). Catalysed by acetaldehyde dehydrogenase / alcohol dehydrogenase: adhE (ACETH9_09310).
* Ethanol <=> Acetaldehyde. Ethanol + NAD+ <=> Acetaldehyde + NADH + H+ (R00754, EC 1.1.1.1). Catalysed by acetaldehyde dehydrogenase / alcohol dehydrogenase: adhE.
